# Protein biosynthesis > organelle machinery > plastidial ribosome biogenesis > large ribosomal subunit proteome > component uL16c

Organism: Manihot esculenta
Source: MapMan bin assignment (MapMan store resource 540)

Genes assigned to this bin (1):
- rpl16 (ribosomal protein L16)

Identifier: 17.6.2.2.14
Parent bin: Protein biosynthesis > organelle machinery > plastidial ribosome biogenesis > large ribosomal subunit proteome
